A KEGG organism pathway
Organism: Streptococcus chenjunshii (Prokaryotes > Bacteria > Bacilli > Streptococcus)
Derived from the reference map by orthology, which does not show that the pathway is active here.

Interactions and regulation (reference wiring, genes placed by orthology)
* Orthophosphate is linked to the complex of pstB + pstA + pstC + pstS (relation type not given).
* L-Glutamine is linked to the complex of DDV21_007465 [glnQ] + DDV21_007460 [glnH] (relation type not given).
* L-Aspartate/L-Glutamate/L-Glutamine is linked to the complex of DDV21_008270 [peb1A] + DDV21_008275 [peb1B]/DDV21_008280 [peb1B] + DDV21_008265 [peb1C] (relation type not given).
* Spermidine/Putrescine is linked to the complex of DDV21_006605 [potA] + DDV21_006600 [potB] + DDV21_006595 [potC] + DDV21_006590 [potD] (relation type not given).
* L-Cystine is linked to the complex of DDV21_009250 [tcyC] + DDV21_009255 [tcyB] + DDV21_002820 [tcyA]/DDV21_009265 [tcyA] (relation type not given).
* L-Cystine is linked to the complex of DDV21_006830 [tcyN] + DDV21_006835 [tcyM] + DDV21_006840 [tcyL] + DDV21_006845 [tcyK] + DDV21_009720 [tcyJ] (relation type not given).
* L-Arginine/L-Lysine/L-Histidine is linked to the complex of DDV21_007405 [artP]/DDV21_007415 [artP] + DDV21_003585 [artQ] + DDV21_003590 [artR] (relation type not given).
* Maltose/Maltodextrin is linked to ugpC (relation type not given).
* Betaine/Choline/L-Proline is linked to the complex of DDV21_011035 [proV] + DDV21_011030 [proW] (relation type not given).
* Betaine/Choline/L-Proline is linked to the complex of DDV21_006880 [opuA] + DDV21_006875 [opuBD]/DDV21_006890 [opuBD] + DDV21_002575 [opuC]/DDV21_006885 [opuC] (relation type not given).
* Galactose oligosaccharide/Cyclomaltodextrin/Maltodextrin is linked to the complex of ugpC + DDV21_007445 [ganQ] + DDV21_007440 [ganP] + DDV21_007435 [cycB] (relation type not given).
* L-Lysine is linked to the complex of DDV21_009905 [lysY] + DDV21_009900 [lysX1] (relation type not given).
* L-Valine/L-Leucine/L-Isoleucine is linked to the complex of DDV21_008765 [livF] + DDV21_008770 [livG] + DDV21_008775 [livM] + DDV21_008780 [livH] + DDV21_008785 [livK] (relation type not given).
* Bacitracin is linked to the complex of DDV21_006175 [braD] + DDV21_006180 [braE] (relation type not given).
* Melibiose/Raffinose/Isomaltotriose is linked to ugpC (relation type not given).
* Mannitol/D-Sorbitol is linked to ugpC (relation type not given).
* D-Methionine is linked to the complex of DDV21_002835 [metN] + DDV21_002840 [metI] + DDV21_002825 [metQ] (relation type not given).
* Sucrose/Maltose/alpha,alpha-Trehalose is linked to ugpC (relation type not given).
* Oligopeptide is linked to the complex of DDV21_009820 [oppF] + DDV21_009825 [oppD] + DDV21_009830 [oppC] + DDV21_009835 [oppB] + DDV21_009840 [oppA] (relation type not given).
* Cellobiose is linked to ugpC (relation type not given).
* alpha-1,5-L-Arabinobiose/alpha-1,5-L-Arabinotriose/alpha-1,5-L-Arabinotetraose is linked to ugpC (relation type not given).
* Chitobiose is linked to ugpC (relation type not given).
* D-Glucose/D-Mannose is linked to ugpC (relation type not given).
* Adenosine/Inosine/Uridine is linked to the complex of DDV21_006310 [bmpA] + DDV21_006295 [nupC] + DDV21_006305 [nupA] + DDV21_006300 [nupB] (relation type not given).
* Zinc cation is linked to the complex of DDV21_000715 [znuC] + DDV21_000720 [znuB] + DDV21_007860 [znuA] (relation type not given).
* Fe2+/Fe3+/Copper is linked to the complex of DDV21_002515 [mtsB] + DDV21_002520 [mtsC] + DDV21_002510 [mtsA] (relation type not given).
* AI-2/D-Ribose/D-Xylose is linked to DDV21_000845 [rbsB] (relation type not given).
* Biotin is linked to DDV21_008150 [bioY] (relation type not given).
* Biotin is linked to the complex of DDV21_002860 [ecfT]/DDV21_011590 [ecfT] + DDV21_011600 [ecfA1] + DDV21_008150 [bioY] + DDV21_011595 [ecfA2] (relation type not given).

Genes
* DDV21_006590: extracellular solute-binding protein [K11069]
* DDV21_006595: ABC transporter permease [K11070]
* DDV21_006600: ABC transporter permease [K11071]
* DDV21_006605: ABC transporter ATP-binding protein [K11072; EC 7.6.2.11]
* DDV21_011030: ABC transporter permease subunit [K02001, K02002]
* DDV21_011035: glycine betaine/L-proline ABC transporter ATP-binding protein [K02000; EC 7.6.2.9]
* DDV21_002575: glycine/betaine ABC transporter substrate-binding protein [K05845]
* DDV21_006885: glycine/betaine ABC transporter substrate-binding protein [K05845]
* DDV21_006875: ABC transporter permease [K05846]
* DDV21_006890: ABC transporter permease [K05846]
* DDV21_006880: ABC transporter ATP-binding protein [K05847; EC 7.6.2.9]
* ugpC (DDV21_007450): sn-glycerol-3-phosphate ABC transporter ATP-binding protein UgpC [K10112; EC 7.5.2.-]
* DDV21_007435: extracellular solute-binding protein [K15770]
* DDV21_007440: sugar ABC transporter permease [K15771]
* DDV21_007445: sugar ABC transporter permease [K15772]
* DDV21_006310: BMP family ABC transporter substrate-binding protein [K07335]
* DDV21_006300: ABC transporter permease [K23535]
* DDV21_006295: ABC transporter permease [K23536]
* DDV21_006305: ABC transporter ATP-binding protein [K23537]
* DDV21_000845: sugar ABC transporter substrate-binding protein [K10439]
* pstS (DDV21_006385): phosphate ABC transporter substrate-binding protein PstS family protein [K02040]
* pstC (DDV21_006380): phosphate ABC transporter permease subunit PstC [K02037]
* pstA (DDV21_006375): phosphate ABC transporter permease PstA [K02038]
* pstB (DDV21_006365): phosphate ABC transporter ATP-binding protein [K02036; EC 7.3.2.1]
* pstB (DDV21_006370): phosphate ABC transporter ATP-binding protein [K02036; EC 7.3.2.1]
* DDV21_007460: ABC transporter permease subunit [K10036, K10037]
* DDV21_007465: amino acid ABC transporter ATP-binding protein [K10038; EC 7.4.2.1]
* DDV21_008270: glutamine ABC transporter substrate-binding protein [K10039]
* DDV21_008275: amino acid ABC transporter permease [K10040]
* DDV21_008280: amino acid ABC transporter permease [K10040]
* DDV21_008265: amino acid ABC transporter ATP-binding protein [K10041; EC 7.4.2.1]
* DDV21_002820: amino acid ABC transporter substrate-binding protein [K02424]
* DDV21_009265: amino acid ABC transporter substrate-binding protein [K02424]
* DDV21_009255: amino acid ABC transporter permease [K10009]
* DDV21_009250: amino acid ABC transporter ATP-binding protein [K10010; EC 7.4.2.1]
* DDV21_009720: amino acid ABC transporter substrate-binding protein [K16956]
* DDV21_006845: amino acid ABC transporter substrate-binding protein [K16957]
* DDV21_006840: amino acid ABC transporter permease [K16958]
* DDV21_006835: amino acid ABC transporter permease [K16959]
* DDV21_006830: amino acid ABC transporter ATP-binding protein [K16960; EC 7.4.2.1]
* DDV21_007405: amino acid ABC transporter substrate-binding protein [K23059]
* DDV21_007415: amino acid ABC transporter substrate-binding protein [K23059]
* DDV21_003585: amino acid ABC transporter permease [K17077]
* DDV21_003590: amino acid ABC transporter ATP-binding protein [K23060; EC 7.4.2.1]
* DDV21_009900: ABC transporter permease subunit [K17073, K17074]
* DDV21_009905: amino acid ABC transporter ATP-binding protein [K17076]
* DDV21_008785: branched-chain amino acid ABC transporter substrate-binding protein [K01999]
* DDV21_008780: branched-chain amino acid ABC transporter permease [K01997]
* DDV21_008775: branched-chain amino acid ABC transporter permease [K01998]
* DDV21_008770: ABC transporter ATP-binding protein [K01995]
* DDV21_008765: ABC transporter ATP-binding protein [K01996]
* DDV21_002825: MetQ/NlpA family ABC transporter substrate-binding protein [K02073]
* DDV21_002840: ABC transporter permease [K02072]
* DDV21_002835: methionine ABC transporter ATP-binding protein [K02071]
* DDV21_009840: peptide ABC transporter substrate-binding protein [K15580]
* DDV21_009835: ABC transporter permease [K15581]
* DDV21_009830: ABC transporter permease [K15582]
* DDV21_009825: ABC transporter ATP-binding protein [K15583]
* DDV21_009820: ATP-binding cassette domain-containing protein [K10823]
* DDV21_007860: zinc ABC transporter substrate-binding protein AdcA [K09815]
* DDV21_000720: metal ABC transporter permease [K09816]
* DDV21_000715: metal ABC transporter ATP-binding protein [K09817; EC 7.2.2.20]
* DDV21_002510: metal ABC transporter substrate-binding protein [K11704]
* DDV21_002520: metal ABC transporter permease [K11705]
* DDV21_002515: metal ABC transporter ATP-binding protein [K11706]
* DDV21_008150: biotin transporter BioY [K03523]
* DDV21_002860: energy-coupling factor transporter transmembrane protein EcfT [K16785]
* DDV21_011590: energy-coupling factor transporter transmembrane protein EcfT [K16785]
* DDV21_011600: energy-coupling factor transporter ATPase [K16786; EC 7.-.-.-]
* DDV21_011595: energy-coupling factor transporter ATPase [K16787; EC 7.-.-.-]
* DDV21_010035: ABC transporter permease [K11051]
* DDV21_010040: ABC transporter ATP-binding protein [K11050]
* DDV21_006180: ABC transporter permease [K19084]
* DDV21_006175: ABC transporter ATP-binding protein [K19083]
* DDV21_007970: ABC transporter permease [K09811]
* ftsE (DDV21_007975): cell division ATP-binding protein FtsE [K09812]
* DDV21_003370: ATP-binding cassette domain-containing protein [K18889]
* DDV21_003375: ABC transporter ATP-binding protein [K18890]
* DDV21_002295: ABC transporter ATP-binding protein [K18104; EC 7.6.2.2]
* DDV21_006025: ABC transporter ATP-binding protein [K18887]
* DDV21_006905: ABC transporter ATP-binding protein [K18887]
* DDV21_006935: ABC transporter ATP-binding protein [K18887]
* DDV21_006030: ABC transporter ATP-binding protein [K18888]
* DDV21_006900: ABC transporter ATP-binding protein [K18888]
* DDV21_006930: ABC transporter ATP-binding protein [K18888]
* DDV21_008545: peptide cleavage/export ABC transporter [K20344]

Compounds on the reference map, across all species
Orthophosphate; L-Glutamate; D-Glucose; Heme; Manganese; Glycine; Zinc cation; L-Alanine; L-Lysine; L-Aspartate; Glutathione; Sulfate; L-Arginine; L-Glutamine; L-Serine; Copper; L-Ornithine; L-Phenylalanine; Urea; Nitrite; Sucrose; sn-Glycerol 3-phosphate; D-Fructose; Oligopeptide; Dipeptide; Choline; Glycerol; Biotin; D-Ribose; L-Leucine; Putrescine; L-Histidine; myo-Inositol; N-Acetyl-D-glucosamine; L-Proline; L-Amino acid; D-Mannose; Cobalt ion; D-Xylose; L-Valine; Cellobiose; L-Threonine; Maltose; Adenosine; Lactose; Nitrate; Taurine; Riboflavin; L-Arabinose; HCO3-; Nickel; Inosine; Uridine; Spermidine; Thiosulfate; Deoxyguanosine; D-Galacturonate; Lipopolysaccharide; Thiamine; Xylitol; Guanosine; Mannitol; L-Isoleucine; 5-Aminolevulinate; Pectate; Cytidine; Carnitine; L-Cystine; Raffinose; Erythritol; Deoxyuridine; Deoxyadenosine; Betaine; D-Sorbitol; D-Methionine; Phospholipid; Deoxycytidine; Choline sulfate; Cyclomaltodextrin; alpha,alpha-Trehalose; Orthophosphoric monoester; Hydroxyproline; Inositol 1-phosphate; 4-Trimethylammoniobutanoate; 4-Amino-5-hydroxymethyl-2-methylpyrimidine; Sodium cation; Cyanate; D-Allose; Phthalate; Xylobiose; Bacitracin; Chitobiose; Nopaline; D-Rhamnose; Xanthosine; Lipoprotein; Maltotriose; Maltodextrin; Oleandomycin; Isomaltotriose; Digalacturonate; 2-Aminoethylphosphonate; Galactose oligosaccharide; Methyl beta-D-galactoside; (E)-4-(Trimethylammonio)but-2-enoate; Octopine; Ciprofloxacin; Melibiose; Deoxyinosine; Vitamin B12; Fe(III)hydroxamate; Fe(III)dicitrate; Fe-enterobactin; Molybdate; Norfloxacin; Capsular polysaccharide; Lipo-oligosaccharide; Teichoic acid; Hemine; Sparfloxacin; Moxifloxacin; Polymyxin B; Colistin sulfate; Fe2+; Fe3+; Alkanesulfonate; Coelichelin; AI-2; Mannopine; Nickel(2+); N-Formyl-4-amino-5-aminomethyl-2-methylpyrimidine; alpha-1,5-L-Arabinobiose; alpha-1,5-L-Arabinotriose; alpha-1,5-L-Arabinotetraose; Aldotetraouronic acid; Tungstate; D-Galactofuranose; S-Methyl-L-cysteine; Maltotetraose

The pathway described above: ABC transporters - Streptococcus chenjunshii
KEGG pathway schj02010
Class: Environmental Information Processing > Membrane transport

The ATP-binding cassette (ABC) transporters form one of the largest known protein families, and are widespread in bacteria, archaea, and eukaryotes. They couple ATP hydrolysis to active transport of a wide variety of substrates such as ions, sugars, lipids, sterols, peptides, proteins, and drugs. The structure of a prokaryotic ABC transporter usually consists of three components; typically two integral membrane proteins each having six transmembrane segments, two peripheral proteins that bind and hydrolyze ATP, and a periplasmic (or lipoprotein) substrate-binding protein. Many of the genes for the three components form operons as in fact observed in many bacterial and archaeal genomes. On the other hand, in a typical eukaryotic ABC transporter, the membrane spanning protein and the ATP-binding protein are fused, forming a multi-domain protein with the membrane-spanning domain (MSD) and the nucleotide-binding domain (NBD).
